Organism: Mus musculus (translated from human by orthology)
Evidence: text mining, prediction, high-throughput screens or automatic expansion of pathway diagrams; not curated as such by hand

Text-mined or predicted regulation:
1. E2f4 (Transcription factor E2F4) regulates transcription of [this gene product] [ENCODE-proximal, HTRIdb, ReMap, DoRothEA confidence D; PMID 17531812]
2. Transcription factors without a cited paper, each regulates transcription of [this gene product]: Cebpa, Ctcf, Esr1, Ets1, Gata3, Hnf4a, Tal1 [PAZAR, DoRothEA confidence D]; Glyr1, Pax8 [ReMap, DoRothEA confidence D]; Znf639 [ARACNe-GTEx, ReMap, DoRothEA confidence C]

Target: Ahctf1
Identifier: Q8CJF7
Protein name: Protein ELYS